A KEGG organism pathway
Organism: Komagataeibacter nataicola (Prokaryotes > Bacteria > Alphaproteobacteria > Komagataeibacter)
Derived from the reference map by orthology, which does not show that the pathway is active here.

[Interactions and regulation (reference wiring, genes placed by orthology)]
Orthophosphate is linked to the complex of B0W47_16390 [pstB]/B0W47_04355 [pstB] + B0W47_16385 [pstA]/B0W47_04360 [pstA] + B0W47_16380 [pstC]/B0W47_04365 [pstC] + B0W47_11895 [pstS]/B0W47_02800 [pstS] (relation type not given).
Capsular polysaccharide is linked to B0W47_06325 [kpsE] (relation type not given).
Alkanesulfonate is linked to the complex of B0W47_04925 [ssuB] + B0W47_04930 [ssuC] + B0W47_04935 [ssuA] (relation type not given).
4-Amino-5-hydroxymethyl-2-methylpyrimidine/N-Formyl-4-amino-5-aminomethyl-2-methylpyrimidine is linked to the complex of B0W47_04380 [thiZ] + B0W47_04375 [thiX] + B0W47_09045 [thiY] (relation type not given).
Spermidine/Putrescine is linked to B0W47_11205 [potD] (relation type not given).
Lipoprotein is linked to the complex of B0W47_04000 [lolD] + B0W47_04005 [lolC_E_F] (relation type not given).
Lipopolysaccharide is linked to the complex of B0W47_13140 [lptB] + B0W47_14895 [lptG]/B0W47_04695 [lptG] + B0W47_14900 [lptF]/B0W47_04690 [lptF] (relation type not given).
Heme is linked to the complex of B0W47_09705 [ccmA] + B0W47_09700 [ccmB] + B0W47_05220 [ccmC] (relation type not given).
Betaine/Choline/L-Proline is linked to B0W47_14830 [proX] (relation type not given).
D-Methionine is linked to the complex of B0W47_00345 [metN] + B0W47_00340 [metI] + B0W47_00350 [metQ] (relation type not given).
Urea is linked to the complex of B0W47_16495 [urtE] + B0W47_16490 [urtD] + B0W47_16485 [urtC] + B0W47_16480 [urtB] + B0W47_16475 [urtA] (relation type not given).
Phospholipid is linked to the complex of B0W47_09000 [mlaF]/B0W47_07250 [mlaF]/B0W47_14770 [mlaF] + B0W47_09005 [mlaE]/B0W47_07245 [mlaE]/B0W47_14765 [mlaE] + B0W47_07470 [mlaC]/B0W47_08315 [mlaC] + B0W47_14775 [mlaD] group (B0W47_14775 [mlaD], B0W47_03130 [mlaD], B0W47_11470 [mlaD], B0W47_07255 [mlaD], B0W47_09760 [mlaD]) (relation type not given).
Adenosine/Inosine/Uridine is linked to the complex of B0W47_03745 [bmpA] + B0W47_03760 [nupC] + B0W47_03750 [nupA] + B0W47_03755 [nupB] (relation type not given).
AI-2/D-Ribose/D-Xylose is linked to the complex of B0W47_16025 [rbsA] + B0W47_16030 [rbsC] + B0W47_16020 [rbsB] (relation type not given).

[Genes]
B0W47_04935: nitrate ABC transporter substrate-binding protein [K15553]
B0W47_04930: nitrate ABC transporter permease [K15554]
B0W47_04925: ABC transporter [K15555; EC 7.6.2.14]
B0W47_09045: hypothetical protein [K15598]
B0W47_04375: ABC transporter permease [K15599]
B0W47_04380: nitrate/sulfonate/bicarbonate ABC transporter ATP-binding protein [K15600]
B0W47_11205: spermidine/putrescine ABC transporter substrate-binding protein [K11069]
B0W47_14830: glycine/betaine ABC transporter [K02002]
B0W47_07470: toluene transporter [K07323]
B0W47_08315: toluene transporter [K07323]
B0W47_14775: ABC transporter substrate-binding protein [K02067]
B0W47_03130: organic solvent ABC transporter substrate-binding protein [K02067]
B0W47_11470: outer membrane lipid asymmetry maintenance protein MlaD [K02067]
B0W47_07255: paraquat-inducible protein B [K02067]
B0W47_09760: paraquat-inducible protein B [K02067]
B0W47_09005: ABC transporter permease [K02066]
B0W47_07245: ABC transporter permease [K02066]
B0W47_14765: ABC transporter permease [K02066]
B0W47_09000: ABC transporter ATP-binding protein [K02065]
B0W47_07250: polyamine ABC transporter ATP-binding protein [K02065]
B0W47_14770: ABC transporter ATP-binding protein [K02065]
B0W47_03745: BMP family ABC transporter substrate-binding protein [K07335]
B0W47_03755: ABC transporter permease [K23535]
B0W47_03760: ABC transporter permease [K23536]
B0W47_03750: heme ABC transporter ATP-binding protein [K23537]
B0W47_16020: sugar ABC transporter substrate-binding protein [K10439]
B0W47_16030: ABC transporter permease [K10440]
B0W47_16025: sugar ABC transporter ATP-binding protein [K10441; EC 7.5.2.7]
B0W47_11895: phosphate ABC transporter substrate-binding protein PstS [K02040]
B0W47_02800: phosphate ABC transporter substrate-binding protein PstS [K02040]
B0W47_16380: phosphate ABC transporter permease subunit PstC [K02037]
B0W47_04365: phosphate ABC transporter permease subunit PstC [K02037]
B0W47_16385: phosphate ABC transporter, permease protein PstA [K02038]
B0W47_04360: phosphate ABC transporter, permease protein PstA [K02038]
B0W47_16390: phosphate ABC transporter ATP-binding protein [K02036; EC 7.3.2.1]
B0W47_04355: phosphate ABC transporter ATP-binding protein [K02036; EC 7.3.2.1]
B0W47_00350: metal ABC transporter substrate-binding protein [K02073]
B0W47_00340: ABC transporter permease [K02072]
B0W47_00345: methionine ABC transporter ATP-binding protein [K02071]
B0W47_16475: urea ABC transporter substrate-binding protein [K11959]
B0W47_16480: urea ABC transporter permease subunit UrtB [K11960]
B0W47_16485: urea ABC transporter permease subunit UrtC [K11961]
B0W47_16490: urea ABC transporter ATP-binding protein UrtD [K11962]
B0W47_16495: urea ABC transporter ATP-binding subunit UrtE [K11963]
B0W47_06325: hypothetical protein [K10107]
B0W47_04005: multidrug ABC transporter substrate-binding protein [K09808]
B0W47_04000: ABC transporter [K09810; EC 7.6.2.-]
B0W47_05225: hypothetical protein [K02196]
B0W47_05220: heme transporter [K02195]
B0W47_09700: heme exporter protein CcmB [K02194]
B0W47_09705: heme ABC exporter, ATP-binding protein CcmA [K02193; EC 7.6.2.5]
B0W47_14900: transporter [K07091]
B0W47_04690: LPS export ABC transporter permease LptF [K07091]
B0W47_14895: transporter [K11720]
B0W47_04695: LPS export ABC transporter permease LptG [K11720]
B0W47_13140: LPS export ABC transporter ATP-binding protein [K06861; EC 7.5.2.5]
B0W47_04560: cell division protein FtsX [K09811]
B0W47_04555: cell division ATP-binding protein FtsE [K09812]
B0W47_04830: ABC transporter permease [K11085; EC 7.5.2.6]
B0W47_08380: ABC transporter ATP-binding protein [K11004]
B0W47_08635: ABC transporter ATP-binding protein [K11004]
B0W47_04220: metal ABC transporter permease [K24821]
B0W47_13760: thiol reductant ABC exporter subunit CydC [K16012]
B0W47_13755: thiol reductant ABC exporter subunit CydD [K16013]
B0W47_10395: ABC transporter ATP-binding protein [K02471]
B0W47_15030: ABC transporter ATP-binding protein [K02471]

The pathway described above: ABC transporters - Komagataeibacter nataicola
KEGG pathway kna02010
Class: Environmental Information Processing > Membrane transport
